# Chloroalkane and chloroalkene degradation - Bacillus xiamenensis
KEGG pathway bxi00625
Organism: Bacillus xiamenensis (Prokaryotes > Bacteria > Bacilli > Bacillus)
Genes are placed on KEGG's reference pathway by orthology. The organism may not use every step.
Class: Metabolism > Xenobiotics biodegradation and metabolism

[Reactions]
Formaldehyde => Formate. Formaldehyde + NAD+ + H2O <=> Formate + NADH + H+ (R00604, EC 1.2.1.46). Catalysed by glutathione-independent formaldehyde dehydrogenase: BK049_15190.
Chloroacetaldehyde => Chloroacetic acid. Chloroacetaldehyde + NAD+ + H2O <=> Chloroacetic acid + NADH + H+ (R05286, EC 1.2.1.3). Catalysed by aldehyde dehydrogenase (NAD+): BK049_09700, BK049_17635, BK049_17985.
trans-3-Chloroallyl aldehyde => trans-3-Chloroacrylic acid. trans-3-Chloroallyl aldehyde + H2O <=> trans-3-Chloroacrylic acid + 2 H+ (R05237, EC 1.2.1.3). Catalysed by aldehyde dehydrogenase (NAD+): BK049_09700, BK049_17635, BK049_17985.
cis-3-Chloroallyl aldehyde => cis-3-Chloroacrylic acid. cis-3-Chloroallyl aldehyde + H2O <=> cis-3-Chloroacrylic acid + 2 H+ (R05238, EC 1.2.1.3). Catalysed by aldehyde dehydrogenase (NAD+): BK049_09700, BK049_17635, BK049_17985.
